L-leucine biosynthesis in Streptomyces antioxidans

Class: Amino-acid biosynthesis. Proteins placed by automatic annotation (unreviewed entries).

Sub-pathway: L-leucine from 3-methyl-2-oxobutanoate
Step 1 of 4: 2-isopropylmalate synthase (EC 2.3.3.13). Genes: leuA (VT50_0219945, A0A1V4D361)
  3-methyl-2-oxobutanoate + acetyl-CoA + H2O = (2S)-2-isopropylmalate + CoA + H(+) [RHEA:21524]
Step 2 of 4: 3-isopropylmalate dehydratase (EC 4.2.1.33). Genes: leuC (VT50_0230665, A0A1V4CX12), leuD (VT50_0230670, A0A1V4CXP1)
  (2R,3S)-3-isopropylmalate = (2S)-2-isopropylmalate [RHEA:32287]
Step 3 of 4: 3-isopropylmalate dehydrogenase (EC 1.1.1.85). Genes: leuB (VT50_0230545, A0A1V4CX33)
  (2R,3S)-3-isopropylmalate + NAD(+) = 4-methyl-2-oxopentanoate + CO2 + NADH [RHEA:32271]
Step 4 of 4: branched-chain-amino-acid transaminase (EC 2.6.1.42). Genes: VT50_0230550 (A0A1V4CWU7)
  L-leucine + 2-oxoglutarate = 4-methyl-2-oxopentanoate + L-glutamate [RHEA:18321]
  L-isoleucine + 2-oxoglutarate = (S)-3-methyl-2-oxopentanoate + L-glutamate [RHEA:24801]
  L-valine + 2-oxoglutarate = 3-methyl-2-oxobutanoate + L-glutamate [RHEA:24813]
